EMBL GEMs Streptomyces uncialis DCA2648: Methylglyoxal Metabolism
Organism: Streptomyces uncialis DCA2648
4 reactions and 6 genes.
The model file names no subsystems; reactions are grouped by the subsystem or pathway that their identifiers have in BiGG, VMH, KEGG or MetaCyc, so a group may be only a fragment of its pathway.

1. Hydroxyacylglutathione hydrolase, EC 3.1.2.6
   H2O + (R)-S-Lactoylglutathione => Reduced glutathione + H+ + D-Lactate  (cytosol)
   Genes: WP_073786389.1

2. Lacaldehyde reductase (R-propane-1,2-diol forming), EC 1.1.1.77
   H+ + D-Lactaldehyde + NADH <=> (R)-Propane-1,2-diol + NAD+  (cytosol)

3. Methylglyoxal synthase, EC 4.2.3.3
   Dihydroxyacetone phosphate => Methylglyoxal + Phosphate  (cytosol)
   Genes: WP_073790544.1 (can also be spontaneous)

4. Aldose reductase (methylglyoxal), EC 1.1.1.-
   H+ + Methylglyoxal + NADPH => Acetol + NADP+  (cytosol)
   Genes: WP_073784500.1 or OG711_RS09460 or WP_073790320.1 or WP_073791925.1